Pyridoxine 5'-phosphate biosynthesis in Streptomyces variegatus

Class: Cofactor biosynthesis. Proteins placed by automatic annotation (unreviewed entries).

Sub-pathway: pyridoxine 5'-phosphate from D-erythrose 4-phosphate
Step 3 of 5: phosphoserine transaminase (EC 2.6.1.52). Genes: serC (UK15_14005, A0A0M2GMN2)
  4-(phosphooxy)-L-threonine + 2-oxoglutarate = (R)-3-hydroxy-2-oxo-4-phosphooxybutanoate + L-glutamate [RHEA:16573]
  O-phospho-L-serine + 2-oxoglutarate = 3-phosphooxypyruvate + L-glutamate [RHEA:14329]
